# Protein homeostasis > ubiquitin-proteasome system > 26S proteasome > 19S regulatory particle > non-ATPase components > regulatory component RPN3

Organism: Daucus carota
Source: MapMan bin assignment (PLAZA 5.0)

Genes assigned to this bin (1):
- DCAR_022816

Identifier: 19.2.5.2.2.3
Parent bin: Protein homeostasis > ubiquitin-proteasome system > 26S proteasome > 19S regulatory particle > non-ATPase components
